DTTP biosynthesis in Hyphomonas pacifica

Class: Pyrimidine metabolism. Proteins placed by automatic annotation (unreviewed entries).

Member: thymidylate synthase (EC 2.1.1.45). Genes: thyA (HY3_00880, A0A062U8I8)
  dUMP + (6R)-5,10-methylene-5,6,7,8-tetrahydrofolate = 7,8-dihydrofolate + dTMP [RHEA:12104]
